Heparan sulfate biosynthesis in Ceuthmochares aereus

Class: Glycan metabolism. Proteins placed by automatic annotation (unreviewed entries).

Member: protein xylosyltransferase (EC 2.4.2.26). Genes: Xylt1 (CEUAER_R03254, A0A7L4JST2)
  L-seryl-[protein] + UDP-alpha-D-xylose = 3-O-(beta-D-xylosyl)-L-seryl-[protein] + UDP + H(+) [RHEA:50192]
Other members. Genes: Ndst2 (CEUAER_R07677, A0A7L4JUT9)
